Nucleotide metabolism > purines > ribonucleotide (RN) anabolism > aminoimidazole RN carboxylase
Davidia involucrata, MapMan bin assignment (PLAZA 5.0)

Identifier: 6.1.1.6
Parent bin: Nucleotide metabolism > purines > ribonucleotide (RN) anabolism

Genes assigned to this bin (1):
- Dinv05722
